N(7)-methylguanine-tRNA biosynthesis in Tabrizicola piscis

Class: tRNA modification. Proteins placed by automatic annotation (unreviewed entries).

Member: tRNA (guanine(46)-N(7))-methyltransferase (EC 2.1.1.33). Genes: trmB (EI545_06130, A0A3S8U4C4)
  guanosine(46) in tRNA + S-adenosyl-L-methionine = N(7)-methylguanosine(46) in tRNA + S-adenosyl-L-homocysteine [RHEA:42708]
